Organism: Lebetimonas natsushimae. Proteins placed by automatic annotation (unreviewed entries).

Other members. Genes: LNAT_P0154 (A0A292YBE8)

Pathway: protein glycosylation (protein modification) in Lebetimonas natsushimae.
